One subsystem of eciYali_batch (ecModels, model), a genome-scale metabolic model of Yarrowia lipolytica CLIB122: 12 reactions and 9 genes.

1. acid phosphatase (secreted), EC 3.1.3.2
   H2O + FMN → phosphate + riboflavin  (extracellular)
   Genes: YALI0C06930g
   Note: Reaction curated in iYali4.0

2. thiamin diphosphatase, EC 3.1.3.2
   2 H2O + TDP → H+ + 2 phosphate + thiamine  (extracellular)
   Genes: YALI0C06930g
   Note: Reaction curated in iYali4.0

3. thiamin phosphatase, EC 3.1.3.2
   H2O + TMP → phosphate + thiamine  (extracellular)
   Genes: YALI0C06930g
   Note: Reaction curated in iYali4.0

4. 3,4-dihydroxy-2-butanone-4-phosphate synthase (No1)
   D-ribulose 5-phosphate + 3.9683e-05 prot_Q6CF99 → 2-hydroxy-3-oxobutyl phosphate + formate + H+  (cytoplasm)
   Genes: YALI0B08965g

5. riboflavin synthase (No1)
   2-hydroxy-3-oxobutyl phosphate + 5-amino-6-(D-ribitylamino)uracil + 0.003655 prot_Q6CH62 → 6,7-dimethyl-8-(1-D-ribityl)lumazine + 2 H2O + phosphate  (cytoplasm)
   Genes: YALI0A12045g

6. riboflavin synthase (No1)
   2 6,7-dimethyl-8-(1-D-ribityl)lumazine + 0.020576 prot_Q6CDE7 → 5-amino-6-(D-ribitylamino)uracil + riboflavin  (cytoplasm)
   Genes: YALI0C01111g

7. riboflavin kinase (No1)
   ATP + riboflavin + 0.0027778 prot_Q6CG11 → ADP + FMN + H+  (cytoplasm)
   Genes: YALI0B01826g

8. FMN adenylyltransferase (No1)
   ATP + FMN + H+ + 0.33548 prot_Q6C7T3 → diphosphate + FAD  (cytoplasm)
   Genes: YALI0D25564g

9. GTP cyclohydrolase II (No1)
   GTP + 3 H2O + 6.43e-07 prot_Q6C7A9 → 2,5-diamino-4-hydroxy-6-(5-phosphoribosylamino)pyrimidine + diphosphate + formate + 2 H+  (cytoplasm)
   Genes: YALI0E02288g

10. 2,5-diamino-6-ribosylamino-4(3H)-pyrimidinone 5'-phosphate reductase (NADPH) (No1)
   2,5-diamino-4-hydroxy-6-(5-phosphoribosylamino)pyrimidine + H+ + NADPH + 0.41667 prot_Q6CA24 → 2,5-diamino-6-(5-phosphono)ribitylamino-4(3H)-pyrimidinone + NADP(+)  (cytoplasm)
   Genes: YALI0D06501g

11. 2,5-diamino-6-ribitylamino-4(3H)-pyrimidinone 5'-phosphate deaminase (No1)
   2,5-diamino-6-(5-phosphono)ribitylamino-4(3H)-pyrimidinone + H+ + H2O + 7.6947e-07 prot_Q6C1Z1 → 5-amino-6-(5-phosphoribitylamino)uracil + ammonium  (cytoplasm)
   Genes: YALI0F12199g

12. riboflavin kinase (No1)
   ATP [mitochondrion] + riboflavin [mitochondrion] + 0.0027778 prot_Q6CG11 [cytoplasm] → ADP [mitochondrion] + FMN [mitochondrion] + H+ [mitochondrion]
   Genes: YALI0B01826g

Subsystem: Riboflavin metabolism